Chlorophyll biosynthesis in Bos indicus x Bos taurus

Class: Porphyrin-containing compound metabolism. Proteins placed by automatic annotation (unreviewed entries).

Other members. Genes: ENSBIXG00000029044.1 (A0A4W2C3Z4)
